Organism: Sphingobium fluviale. Proteins placed by automatic annotation (unreviewed entries).

Sub-pathway: (S)-tetrahydrodipicolinate from L-aspartate
Step 1 of 4: aspartate kinase (EC 2.7.2.4). Genes: EQG66_10765 (A0A4Q1KFN1)
  L-aspartate + ATP = 4-phospho-L-aspartate + ADP [RHEA:23776]
Step 2 of 4: aspartate-semialdehyde dehydrogenase (EC 1.2.1.11). Genes: asd (EQG66_02155, A0A4Q1KMG6)
  L-aspartate 4-semialdehyde + phosphate + NADP(+) = 4-phospho-L-aspartate + NADPH + H(+) [RHEA:24284]
Step 3 of 4: 4-hydroxy-tetrahydrodipicolinate synthase (EC 4.3.3.7). Genes: dapA (EQG66_09275, A0A4Q1KHG6)
  L-aspartate 4-semialdehyde + pyruvate = (2S,4S)-4-hydroxy-2,3,4,5-tetrahydrodipicolinate + H2O + H(+) [RHEA:34171]
Step 4 of 4: 4-hydroxy-tetrahydrodipicolinate reductase (EC 1.17.1.8). Genes: dapB (EQG66_01175, A0A4Q1KNA8)
  (S)-2,3,4,5-tetrahydrodipicolinate + NAD(+) + H2O = (2S,4S)-4-hydroxy-2,3,4,5-tetrahydrodipicolinate + NADH + H(+) [RHEA:35323]
  (S)-2,3,4,5-tetrahydrodipicolinate + NADP(+) + H2O = (2S,4S)-4-hydroxy-2,3,4,5-tetrahydrodipicolinate + NADPH + H(+) [RHEA:35331]

Sub-pathway: LL-2,6-diaminopimelate from (S)-tetrahydrodipicolinate (succinylase route)
Step 1 of 3: 2,3,4,5-tetrahydropyridine-2,6-dicarboxylate N-succinyltransferase (EC 2.3.1.117). Genes: dapD (EQG66_08720, A0A4Q1KI29)
  (S)-2,3,4,5-tetrahydrodipicolinate + succinyl-CoA + H2O = (S)-2-succinylamino-6-oxoheptanedioate + CoA [RHEA:17325]
Step 3 of 3: succinyl-diaminopimelate desuccinylase (EC 3.5.1.18). Genes: dapE (EQG66_10435, A0A4Q1KFI5)
  N-succinyl-(2S,6S)-2,6-diaminopimelate + H2O = (2S,6S)-2,6-diaminopimelate + succinate [RHEA:22608]

Sub-pathway: DL-2,6-diaminopimelate from LL-2,6-diaminopimelate
Step 1 of 1: diaminopimelate epimerase (EC 5.1.1.7). Genes: dapF (EQG66_12910, A0A4Q1KDR1)
  (2S,6S)-2,6-diaminopimelate = meso-2,6-diaminopimelate [RHEA:15393]

Sub-pathway: L-lysine from DL-2,6-diaminopimelate
Step 1 of 1: diaminopimelate decarboxylase (EC 4.1.1.20). Genes: lysA (EQG66_12560, A0A4Q1KDV8)
  meso-2,6-diaminopimelate + H(+) = L-lysine + CO2 [RHEA:15101]

Pathway: L-lysine biosynthesis via DAP pathway (amino-acid biosynthesis) in Sphingobium fluviale.
